One subsystem of EMBL GEMs Marinomonas profundimaris D104, a genome-scale metabolic model of Marinomonas profundimaris D104: 3 reactions and 2 genes.
The model file names no subsystems; reactions are grouped by the subsystem or pathway that their identifiers have in BiGG, VMH, KEGG or MetaCyc, so a group may be only a fragment of its pathway.

1. Dihydroneopterin aldolase
   Dihydroneopterin => Glycolaldehyde + 2 Amino 4 hydroxy 6 hydroxymethyl 7 8 dihydropteridine  (cytosol)

2. Dihydropteroate synthase
   4-Aminobenzoate + 2 Amino 4 hydroxy 6 hydroxymethyl 7 8 dihydropteridine => Dihydropteroate + H2O  (cytosol)
   Genes: WP_024023008.1

3. PABB, EC 2.6.1.85
   Chorismate + Ammonium => 4-amino-4-deoxychorismate + H2O  (cytosol)
   Genes: WP_024022449.1

Subsystem: Folate biosynthesis